Oxidative phosphorylation in Debaryomyces hansenii CBS767

Class: Energy metabolism. Proteins placed by automatic annotation (unreviewed entries).

Other members. Genes: DEHA2E20658g (Q6BNM0), DEHA2E10648g (Q6BPV0), DEHA2B04730g (Q6BXA1)
